MapMan bin: Chromatin organisation > nucleosome remodeling > SWI/SNF chromatin remodeling complexes
Species: Pisum sativum
Database: MapMan bin assignment (PLAZA 5.0)
Identifier: 12.4.1
Parent bin: Chromatin organisation > nucleosome remodeling
Child terms with annotated genes: Chromatin organisation > nucleosome remodeling > SWI/SNF chromatin remodeling complexes > core modules (15); Chromatin organisation > nucleosome remodeling > SWI/SNF chromatin remodeling complexes > BAF-type modules (11); Chromatin organisation > nucleosome remodeling > SWI/SNF chromatin remodeling complexes > plant-specific components (16)

Chromatin organisation > nucleosome remodeling > SWI/SNF chromatin remodeling complexes > core modules (15):
- Psat0s2546g0080
- Psat1g085720
- Psat2g065040
- Psat3g107600
- Psat4g020720
- Psat4g029520
- Psat4g211240
- Psat4g212400
- Psat5g008520
- Psat5g052400
- Psat5g086040
- Psat5g140600
- Psat5g208920
- Psat6g209840
- Psat7g141080

Chromatin organisation > nucleosome remodeling > SWI/SNF chromatin remodeling complexes > BAF-type modules (11):
- Psat7g122560
- Psat2g011520
- Psat5g176680
- Psat5g176480
- Psat0s368g0160
- Psat0s904g0040
- Psat0s2429g0080
- Psat5g010760
- Psat1g177000
- Psat0s3277g0080
- Psat7g154680

Chromatin organisation > nucleosome remodeling > SWI/SNF chromatin remodeling complexes > plant-specific components (16):
- Psat2g053280
- Psat4g047960
- Psat4g072560
- Psat6g163360
- Psat6g130000
- Psat2g177640
- Psat6g030760
- Psat6g136600
- Psat2g061080
- Psat1g204240
- Psat5g201960
- Psat3g207520
- Psat7g122560
- Psat7g061240
- Psat5g028200
- Psat3g144760
